Lelliottia_amnigena_S37_bc37__testmultiplegenomes_RAST_fbamodel_SEED_model (TheMEMOLab/SalmonMicrobialGenomeAtlas_SMGA): Glycerolipid metabolism
Organism: Lelliottia amnigena
5 reactions and 14 genes.
The model file names no subsystems; reactions are grouped by the subsystem or pathway that their identifiers have in BiGG, VMH, KEGG or MetaCyc, so a group may be only a fragment of its pathway.

- NAD + Glycerol ⇌ NADH + H+ + Glycerone in the cytosol_0. glycerol NAD plus 2 oxidoreductase (EC 1.1.1.6), encoded by Lelliottia_amnigena_S37_bc37__testmultiplegenomes.RAST.CDS.1872.
- ATP + Glycerone → ADP + H+ + Glycerone-phosphate in the cytosol_0. ATP:glycerone phosphotransferase (EC 2.7.1.29), encoded by Lelliottia_amnigena_S37_bc37__testmultiplegenomes.RAST.CDS.2534 or Lelliottia_amnigena_S37_bc37__testmultiplegenomes.RAST.CDS.2535.
- ATP + Glycerol → ADP + H+ + Glycerol-3-phosphate in the cytosol_0. ATP:glycerol 3-phosphotransferase (EC 2.7.1.30), encoded by Lelliottia_amnigena_S37_bc37__testmultiplegenomes.RAST.CDS.1843.
- NAD + Glycerol ⇌ NADH + H+ + D-Glyceraldehyde in the cytosol_0. Glycerol:NAD+ oxidoreductase (EC 1.1.1.-, 1.1.1.1, 1.1.1.21), encoded by Lelliottia_amnigena_S37_bc37__testmultiplegenomes.RAST.CDS.1464 or Lelliottia_amnigena_S37_bc37__testmultiplegenomes.RAST.CDS.2538 or Lelliottia_amnigena_S37_bc37__testmultiplegenomes.RAST.CDS.4188 or Lelliottia_amnigena_S37_bc37__testmultiplegenomes.RAST.CDS.2536 or Lelliottia_amnigena_S37_bc37__testmultiplegenomes.RAST.CDS.2996 or Lelliottia_amnigena_S37_bc37__testmultiplegenomes.RAST.CDS.1465 or Lelliottia_amnigena_S37_bc37__testmultiplegenomes.RAST.CDS.2537 or Lelliottia_amnigena_S37_bc37__testmultiplegenomes.RAST.CDS.2997 or Lelliottia_amnigena_S37_bc37__testmultiplegenomes.RAST.CDS.4187.
- H2O + NAD + D-Glyceraldehyde → NADH + 2 H+ + Glycerate in the cytosol_0. D-Glyceraldehyde:NAD+ oxidoreductase (EC 1.2.1.3), encoded by Lelliottia_amnigena_S37_bc37__testmultiplegenomes.RAST.CDS.1462.

Genes: Lelliottia_amnigena_S37_bc37__testmultiplegenomes.RAST.CDS.1872, Lelliottia_amnigena_S37_bc37__testmultiplegenomes.RAST.CDS.1843, Lelliottia_amnigena_S37_bc37__testmultiplegenomes.RAST.CDS.1464, Lelliottia_amnigena_S37_bc37__testmultiplegenomes.RAST.CDS.2538, Lelliottia_amnigena_S37_bc37__testmultiplegenomes.RAST.CDS.4188, Lelliottia_amnigena_S37_bc37__testmultiplegenomes.RAST.CDS.2536, Lelliottia_amnigena_S37_bc37__testmultiplegenomes.RAST.CDS.2996, Lelliottia_amnigena_S37_bc37__testmultiplegenomes.RAST.CDS.1465, Lelliottia_amnigena_S37_bc37__testmultiplegenomes.RAST.CDS.2537, Lelliottia_amnigena_S37_bc37__testmultiplegenomes.RAST.CDS.2997, Lelliottia_amnigena_S37_bc37__testmultiplegenomes.RAST.CDS.4187, Lelliottia_amnigena_S37_bc37__testmultiplegenomes.RAST.CDS.2534, Lelliottia_amnigena_S37_bc37__testmultiplegenomes.RAST.CDS.2535, Lelliottia_amnigena_S37_bc37__testmultiplegenomes.RAST.CDS.1462